Isoprenoid biosynthesis in Methylovorus glucosotrophus SIP3-4

Genome GCF_000023745.1 (Betaproteobacteria); 9 of 18 orthologous groups present.

- GpsA, Glycerol-3-phosphate dehydrogenase (COG0240; EC 1.1.1.94): MSIP34_RS02830 (WP_013441386.1, 329 aa)
  (1) sn-glycerol 3-phosphate + NAD(+) = dihydroxyacetone phosphate + NADH + H(+). (2) sn-glycerol 3-phosphate + NADP(+) = dihydroxyacetone phosphate + NADPH + H(+)
- DAK1, Dihydroxyacetone kinase (COG2376; EC 2.7.1.29;EC 2.7.1.121): MSIP34_RS05810 (WP_015829893.1, 329 aa), MSIP34_RS05815 (WP_041369987.1, 212 aa)
  dihydroxyacetone + ATP = dihydroxyacetone phosphate + ADP + H(+); dihydroxyacetone + phosphoenolpyruvate = dihydroxyacetone phosphate + pyruvate
- Dxr, 1-deoxy-D-xylulose 5-phosphate reductoisomerase (COG0743; EC 1.1.1.267): MSIP34_RS07140 (WP_015830108.1, 397 aa)
  2-C-methyl-D-erythritol 4-phosphate + NADP(+) = 1-deoxy-D-xylulose 5-phosphate + NADPH + H(+)
- IspA, Geranylgeranyl pyrophosphate synthase (COG0142; EC 2.5.1.10): MSIP34_RS02605 (WP_015829407.1, 322 aa), MSIP34_RS03035 (WP_015829471.1, 295 aa)
  isopentenyl diphosphate + (2E)-geranyl diphosphate = (2E,6E)-farnesyl diphosphate + diphosphate
- IspD, 2-C-methyl-D-erythritol 4-phosphate cytidylyltransferase (COG1211; EC 2.7.7.60): MSIP34_RS06020 (WP_015829930.1, 239 aa)
  2-C-methyl-D-erythritol 4-phosphate + CTP + H(+) = 4-CDP-2-C-methyl-D-erythritol + diphosphate
- IspE, 4-diphosphocytidyl-2-C-methyl-D-erythritol 2-phosphate synthase (COG1947; EC 2.7.1.148): MSIP34_RS10145 (WP_015830602.1, 286 aa)
  4-CDP-2-C-methyl-D-erythritol + ATP = 4-CDP-2-C-methyl-D-erythritol 2-phosphate + ADP + H(+)
- IspF, 2-C-methyl-D-erythritol 2,4-cyclodiphosphate synthase (COG0245; EC 4.6.1.12): MSIP34_RS06025 (WP_013442038.1, 160 aa)
  4-CDP-2-C-methyl-D-erythritol 2-phosphate = 2-C-methyl-D-erythritol 2,4-cyclic diphosphate + CMP
- IspG, 4-hydroxy-3-methylbut-2-enyl diphosphate synthase IspG/GcpE (COG0821; EC 1.17.7.1;EC 1.17.7.3): MSIP34_RS08695 (WP_015830366.1, 428 aa)
  (2E)-4-hydroxy-3-methylbut-2-enyl diphosphate + 2 oxidized [2Fe-2S]-[ferredoxin] + H2O = 2-C-methyl-D-erythritol 2,4-cyclic diphosphate + 2 reduced [2Fe-2S]-[ferredoxin] + H(+); (2E)-4-hydroxy-3-methylbut-2-enyl diphosphate + oxidized [flavodoxin] + H2O + 2 H(+) = 2-C-methyl-D-erythritol 2,4-cyclic diphosphate + reduced [flavodoxin]
- IspH, 4-Hydroxy-3-methylbut-2-enyl diphosphate reductase IspH (COG0761; EC 1.17.7.4): MSIP34_RS13065 (WP_015831077.1, 308 aa)
  (1) isopentenyl diphosphate + 2 oxidized [2Fe-2S]-[ferredoxin] + H2O = (2E)-4-hydroxy-3-methylbut-2-enyl diphosphate + 2 reduced [2Fe-2S]-[ferredoxin] + 2 H(+). (2) dimethylallyl diphosphate + 2 oxidized [2Fe-2S]-[ferredoxin] + H2O = (2E)-4-hydroxy-3-methylbut-2-enyl diphosphate + 2 reduced [2Fe-2S]-[ferredoxin] + 2 H(+)
Not found in this genome: GlpA (COG0578), GldA (COG0371), PksG (COG3425), HMG1 (COG1257), ERG12 (COG1577), ERG8 (COG3890), MVD1 (COG3407), Idi (COG1443), LldD (COG1304)
